Pathway: alpha-Linolenic acid metabolism - Nocardioides coralli
KEGG pathway ncq00592
Organism: Nocardioides coralli (Prokaryotes > Bacteria > Actinomycetota > Nocardioides)
Genes are placed on KEGG's reference pathway by orthology. The organism may not use every step.
Class: Metabolism > Lipid metabolism

## Reactions
* OPC8-CoA => trans-2-Enoyl-OPC8-CoA. OPC8-CoA + FAD <=> trans-2-Enoyl-OPC8-CoA + FADH2 (R07888, EC 1.3.3.6). Catalysed by acyl-CoA oxidase: K6T13_01435.
* OPC6-CoA => trans-2-Enoyl-OPC6-CoA. OPC6-CoA + FAD <=> trans-2-Enoyl-OPC6-CoA + FADH2 (R07892, EC 1.3.3.6). Catalysed by acyl-CoA oxidase: K6T13_01435.
* OPC4-CoA => trans-2-Enoyl-OPC4-CoA. OPC4-CoA + FAD <=> trans-2-Enoyl-OPC4-CoA + FADH2 (R07896, EC 1.3.3.6). Catalysed by acyl-CoA oxidase: K6T13_01435.
